A KEGG organism pathway
Organism: Tenacibaculum jejuense (Prokaryotes > Bacteria > Bacteroidota > Tenacibaculum)
Projected from a reference pathway through KEGG orthologs, so not all of it need apply to this organism.

Reactions:
  di-trans,poly-cis-Undecaprenyl diphosphate => di-trans,poly-cis-Undecaprenyl phosphate. di-trans,poly-cis-Undecaprenyl diphosphate + H2O <=> di-trans,poly-cis-Undecaprenyl phosphate + Orthophosphate (R05627, EC 3.6.1.27). Catalysed by undecaprenyl-diphosphatase: uppP (TJEJU_0518); undecaprenyl-diphosphatase: TJEJU_3170.

The pathway described above: Teichoic acid biosynthesis - Tenacibaculum jejuense
KEGG pathway tje00552
Class: Metabolism > Glycan biosynthesis and metabolism
